Urea degradation in Rodentibacter ratti

Class: Nitrogen metabolism. Proteins placed by automatic annotation (unreviewed entries).

Sub-pathway: CO(2) and NH(3) from urea (urease route)
Step 1 of 1: urease (EC 3.5.1.5). Genes: ureC (BKG92_04080, A0A1V3KZR9), ureA (BKG92_04090, A0A1V3KZS6), ureB (BKG92_04085, A0A1V3L183)
  urea + 2 H2O + H(+) = hydrogencarbonate + 2 NH4(+) [RHEA:20557]
